Pathway: Oxidative phosphorylation - Corynebacterium variabile
KEGG pathway cva00190
Organism: Corynebacterium variabile (Prokaryotes > Bacteria > Actinomycetota > Corynebacterium)
Derived from the reference map by orthology, which does not show that the pathway is active here.
Class: Metabolism > Energy metabolism

## Reactions
  Succinate + Quinone => Fumarate + Hydroquinone. Quinone + Succinate <=> Hydroquinone + Fumarate (R02164, EC 1.3.5.1). Catalysed by succinate dehydrogenase flavoprotein subunit: sdhA (CVAR_2762); succinate dehydrogenase iron-sulfur subunit: sdhB (CVAR_2761); succinate dehydrogenase cytochrome b subunit: CVAR_2763.

## Other genes on the map
  ndh (CVAR_1312): NADH dehydrogenase [K03885; EC 1.6.5.9]
  qcrA (CVAR_1134): ubiquinol-cytochrome C reductase iron-sulfur protein [K03890; EC 7.1.1.8]
  CVAR_1135: ubiquinol-cytochrome C reductase cytochrome B subunit [K03891; EC 7.1.1.8]
  qcrC (CVAR_1133): ubiquinol-cytochrome C reductase cytochrome C subunit [K03889; EC 7.1.1.8]
  ctaB (CVAR_1473): protoheme IX farnesyltransferase [K02257; EC 2.5.1.141]
  ctaF (CVAR_1130): cytochrome C oxidase subunit [K27109; EC 7.1.1.9]
  ctaE (CVAR_1132): cytochrome C oxidase subunit III [K02276; EC 7.1.1.9]
  ctaD2 (CVAR_0193): cytochrome C oxidase subunit I [K02274; EC 7.1.1.9]
  ctaD1 (CVAR_0724): cytochrome C oxidase subunit I [K02274; EC 7.1.1.9]
  ctaD3 (CVAR_0740): cytochrome C oxidase subunit I [K02274; EC 7.1.1.9]
  ctaC (CVAR_1129): cytochrome C oxidase subunit II [K02275; EC 7.1.1.9]
  ctaA (CVAR_1472): cytochrome aa3 controlling protein [K02259; EC 1.17.99.9]
  cydA (CVAR_0188): cytochrome bd-type menaquinol oxidase subunit 1 [K00425; EC 7.1.1.7]
  cydB (CVAR_0187): cytochrome bd-type menaquinol oxidase subunit 2 [K00426; EC 7.1.1.7]
  atpA (CVAR_1826): ATP synthase alpha chain [K02111; EC 7.1.2.2, 7.2.2.1]
  atpD (CVAR_1824): ATP synthase beta chain [K02112; EC 7.1.2.2, 7.2.2.1]
  atpG (CVAR_1825): ATP synthase gamma chain [K02115]
  atpH (CVAR_1827): ATP synthase delta chain [K02113]
  atpC (CVAR_1823): ATP synthase epsilon chain [K02114]
  CVAR_1830: ATP synthase A chain [K02108]
  atpF (CVAR_1828): ATP synthase B chain [K02109]
  atpE (CVAR_1829): ATP synthase C chain [K02110]
  ppa (CVAR_0479): Inorganic pyrophosphatase [K01507; EC 3.6.1.1]
  CVAR_2037: hypothetical protein [K22468; EC 2.7.4.34]
  CVAR_0475: hypothetical protein [K22468; EC 2.7.4.34]

## Modules complete in this genome
  Cytochrome bc1 complex respiratory unit (M00151)
  Cytochrome c oxidase, prokaryotes (M00155)
  F-type ATPase, prokaryotes and chloroplasts (M00157)
